Glyoxylate and dicarboxylate metabolism - Fructilactobacillus vespulae
KEGG pathway fvs00630
Organism: Fructilactobacillus vespulae (Prokaryotes > Bacteria > Bacilli > Fructilactobacillus)
Genes are placed on KEGG's reference pathway by orthology. The organism may not use every step.
Only part of this genome's gene assignments is listed here.
Class: Metabolism > Carbohydrate metabolism

[Reactions]
* Glycine => L-Serine. 5,10-Methylenetetrahydrofolate + Glycine + H2O <=> Tetrahydrofolate + L-Serine (R00945, EC 2.1.2.1). Catalysed by glycine hydroxymethyltransferase: glyA (R4B61_03445), glyA (R4B61_06410).
* L-Glutamate => L-Glutamine. ATP + L-Glutamate + Ammonia <=> ADP + Orthophosphate + L-Glutamine (R00253, EC 6.3.1.2). Catalysed by glutamine synthetase: glnA (R4B61_07440).
